Organism: Leptospira neocaledonica. Proteins placed by automatic annotation (unreviewed entries).

Member: lipid IVA 3-deoxy-D-manno-octulosonic acid transferase (EC 2.4.99.12). Genes: CH365_11670 (A0A2M9ZXA9)
  lipid IVA (E. coli) + CMP-3-deoxy-beta-D-manno-octulosonate = alpha-Kdo-(2->6)-lipid IVA (E. coli) + CMP + H(+) [RHEA:28066]

Pathway: LPS core biosynthesis (bacterial outer membrane biogenesis) in Leptospira neocaledonica.
